UDP-alpha-D-xylose biosynthesis in Salvator merianae

Class: Nucleotide-sugar biosynthesis. Proteins placed by automatic annotation (unreviewed entries).

Sub-pathway: UDP-alpha-D-xylose from UDP-alpha-D-glucuronate
Step 1 of 1: UDP-glucuronate decarboxylase (EC 4.1.1.35). Genes: ENSSMRG00000003706.1 (A0A8D0DKI5)
  UDP-alpha-D-glucuronate + H(+) = UDP-alpha-D-xylose + CO2 [RHEA:23916]
